One subsystem of EMBL GEMs Nioella sediminis JS7 11, a genome-scale metabolic model of Nioella sediminis JS7 11: 7 reactions and 5 genes.
The model file names no subsystems; reactions are grouped by the subsystem or pathway that their identifiers have in BiGG, VMH, KEGG or MetaCyc, so a group may be only a fragment of its pathway.

reaction | equation | compartment | EC | gene rule | PMID
Benzoylsuccinyl-CoA thiolase | CoA + 4 H+ + O-Succinylbenzoyl-CoA <=> Succinyl-CoA + Benzoyl-CoA | cytosol | - | - | -
Succinyl:benzoate CoA transferase | 4 H+ + Succinyl-CoA + Benzoate <=> Succinate + Benzoyl-CoA | cytosol | - | - | -
Benzaldehyde dehydrogenase | H2O + NAD+ + Benzaldehyde => 2 H+ + NADH + Benzoate | cytosol | 1.2.1.29 | WP_071690501.1 | -
Benzoate CoA ligase | ATP + CoA + 4 H+ + Benzoate => AMP + Diphosphate + Benzoyl-CoA | cytosol | 6.2.1.25 | WP_071691358.1 | -
VNDH 2 | H2O + NAD+ + 4-Hydroxybenzaldehyde => 4-Hydroxybenzoate + 2 H+ + NADH | cytosol | 1.2.1.64 | WP_071690501.1 | -
4-hydroxybenzoate--coenzyme A ligase | 4-Hydroxybenzoate + ATP + CoA => AMP + Diphosphate + 4 hydroxybenoyl CoA | cytosol | 6.2.1.27 | WP_071691358.1 | -
4-hydroxybenzoylCoA reducatse | 6 H+ + 4 hydroxybenoyl CoA + Ferredoxin (reduced form 4:2) => H2O + Benzoyl-CoA + Ferredoxin (oxidized form 4:2) | cytosol | - | WP_071688768.1 and WP_071690183.1 and WP_071690184.1 | -

Genes: WP_071688768.1, WP_071690183.1, WP_071690184.1, WP_071691358.1, WP_071690501.1

Subsystem: Aromatic Compound degradation